9685 (GEMsforTrophicLevels): Retinol metabolism
Organism: Felis catus
85 reactions and 90 genes.

- NADP+ + retinol => H+ + NADPH + retinal in the endoplasmic reticulum. NADP-Retinol Dehydrogenase (EC 1.1.1.300), encoded by ENSFCAG00000000576 or ENSFCAG00000009384 or ENSFCAG00000014091 or ENSFCAG00000014092 or ENSFCAG00000022133 or ENSFCAG00000034902.
- H2O + NAD+ + retinal => 2 H+ + NADH + retinoate in the endoplasmic reticulum. Retinal:NAD+ Oxidoreductase (EC 1.2.1.36), encoded by ENSFCAG00000009133 or ENSFCAG00000033553.
- H+ + NADPH + O2 + retinoate => 18-hydroxy-all-trans-retinoate + H2O + NADP+ in the endoplasmic reticulum. HMR_6658 (EC 1.14.14.1), encoded by ENSFCAG00000000344 or ENSFCAG00000002762 or ENSFCAG00000007168 or ENSFCAG00000008557 or ENSFCAG00000008623 or ENSFCAG00000011145 or ENSFCAG00000013094 or ENSFCAG00000013762 or ENSFCAG00000015335 or ENSFCAG00000023135 or ENSFCAG00000023859 or ENSFCAG00000026110 or ENSFCAG00000027930 or ENSFCAG00000033530 or ENSFCAG00000040403 or ENSFCAG00000040455 or ENSFCAG00000042155 or ENSFCAG00000043102 or ENSFCAG00000046713 or ENSFCAG00000047986 or ENSFCAG00000048595. PMID 12091498, 10823918.
- 9-cis-retinoate <=> retinoate in the endoplasmic reticulum. HMR_6660, no gene assigned. PMID 9647871.
- 13-cis-retinoate <=> retinoate in the endoplasmic reticulum. HMR_6662, no gene assigned. PMID 9647871.
- 13-cis-retinal + H2O + NAD+ <=> 2 H+ + NADH + retinoate in the endoplasmic reticulum. HMR_6674 (EC 1.2.1.36), encoded by ENSFCAG00000009133 or ENSFCAG00000033553. PMID 10559215.
- H+ + NADPH + O2 + retinoate => 4-hydroxy-all-trans-retinoate + H2O + NADP+ in the endoplasmic reticulum. HMR_6701 (EC 1.14.-.-), encoded by ENSFCAG00000007248.
- 4-hydroxy-all-trans-retinoate + H+ + NADPH + O2 => 4-oxo-all-trans-retinoate + 2 H2O + NADP+ in the endoplasmic reticulum. HMR_6703 (EC 1.14.-.-), encoded by ENSFCAG00000026867.
- 4-hydroxy-all-trans-retinoate + UDP-glucuronate => H+ + rac-4-hydroxy-4-O-(beta-D-glucuronide)-all-trans-retinoate + UDP in the endoplasmic reticulum. HMR_6705 (EC 2.4.1.17), encoded by ENSFCAG00000001017 or ENSFCAG00000009700 or ENSFCAG00000043179 or ENSFCAG00000043306 or ENSFCAG00000050961.
- retinoate + UDP-glucuronate => retinoyl-glucuronide + UDP in the endoplasmic reticulum. HMR_8713 (EC 2.4.1.17), encoded by ENSFCAG00000009700.
- H+ + NADPH + O2 + retinal => 4-OH-retinal + H2O + NADP+ in the endoplasmic reticulum. HMR_6649 (EC 1.14.14.1), encoded by ENSFCAG00000000344. PMID 9647871.
- retinal => 9-cis-retinal in the endoplasmic reticulum. HMR_6650, encoded by ENSFCAG00000001467 or ENSFCAG00000034212. PMID 9647871.
- 9-cis-retinal + H2O + NAD+ <=> 9-cis-retinoate + 2 H+ + NADH in the endoplasmic reticulum. HMR_6652 (EC 1.2.1.36), encoded by ENSFCAG00000009133 or ENSFCAG00000033553. PMID 11007799, 11279029, 10559215.
- 9-cis-retinoate + NADPH + O2 => 4-oxo-9-cis-retinoate + H+ + H2O + NADP+ in the endoplasmic reticulum. HMR_6665 (EC 1.14.-.-), encoded by ENSFCAG00000026867. PMID 12091498, 10823918.
- 4-oxo-9-cis-retinoate + UDP-glucuronate => 4-oxo-9-cis-retinoyl-beta-glucuronide + UDP in the endoplasmic reticulum. HMR_6669 (EC 2.4.1.17), encoded by ENSFCAG00000001017 or ENSFCAG00000009700 or ENSFCAG00000043179 or ENSFCAG00000043306 or ENSFCAG00000050961. PMID 8295481.
- 9-cis-retinoate + UDP-glucuronate => 9-cis-retinoyl-beta-D-glucuronide + UDP in the endoplasmic reticulum. HMR_6667 (EC 2.4.1.17), encoded by ENSFCAG00000001017 or ENSFCAG00000009700 or ENSFCAG00000043179 or ENSFCAG00000043306 or ENSFCAG00000050961. PMID 8295481.
- 9-cis-retinal + H+ + NADPH + O2 => 4-OH-9-cis-retinal + H2O + NADP+ in the endoplasmic reticulum. HMR_6654 (EC 1.14.14.1), encoded by ENSFCAG00000000344. PMID 9647871.
- 4-OH-9-cis-retinal + H+ + NADPH + O2 => 4-oxo-9-cis-retinal + 2 H2O + NADP+ in the endoplasmic reticulum. HMR_6656 (EC 1.14.14.1), encoded by ENSFCAG00000000344.
- 13-cis-retinal <=> retinal in the endoplasmic reticulum. HMR_6673, no gene assigned. PMID 9647871.
- NAD+ + retinol => H+ + NADH + retinal in the endoplasmic reticulum. Alcohol Dehydrogenase (EC 1.1.1.1, 1.1.1.105), encoded by ENSFCAG00000000899 or ENSFCAG00000005005 or ENSFCAG00000005009 or ENSFCAG00000013960 or ENSFCAG00000014982 or ENSFCAG00000030205 or ENSFCAG00000030377.
- H+ + NADPH + O2 + retinol => 4-hydroxyvitamin A1 + H2O + NADP+ in the endoplasmic reticulum. HMR_6642 (EC 1.14.-.-), encoded by ENSFCAG00000026867. PMID 9581846.
- 9-cis-retinal + H+ + NADH <=> 9-cis-retinol + NAD+ in the cytosol. HMR_6644 (EC 1.1.1.105), encoded by ENSFCAG00000000899 or ENSFCAG00000012884 or ENSFCAG00000013960 or ENSFCAG00000014562 or ENSFCAG00000014855 or ENSFCAG00000014982 or ENSFCAG00000025768.
- 9-cis-retinal + H+ + NADPH + O2 => 4-OH-9-cis-retinal + H2O + NADP+ in the cytosol. HMR_6653 (EC 1.14.14.1), encoded by ENSFCAG00000000344. PMID 9647871.
- 4-OH-9-cis-retinal + H+ + NADPH + O2 => 4-oxo-9-cis-retinal + 2 H2O + NADP+ in the cytosol. HMR_6655 (EC 1.14.14.1), encoded by ENSFCAG00000000344.
- 9,13-cis-retinoate <=> 9-cis-retinoate in the cytosol. HMR_6663 (EC 5.-.-.-), no gene assigned. PMID 9380738.
- 9-cis-retinoate <=> retinoate in the cytosol. HMR_6659, no gene assigned. PMID 9647871.
- H+ + NADPH + O2 + retinoate => 18-hydroxy-all-trans-retinoate + H2O + NADP+ in the cytosol. HMR_6657 (EC 1.14.14.1), encoded by ENSFCAG00000000344 or ENSFCAG00000002762 or ENSFCAG00000007168 or ENSFCAG00000008557 or ENSFCAG00000008623 or ENSFCAG00000011145 or ENSFCAG00000013094 or ENSFCAG00000013762 or ENSFCAG00000015335 or ENSFCAG00000023135 or ENSFCAG00000023859 or ENSFCAG00000026110 or ENSFCAG00000027930 or ENSFCAG00000033530 or ENSFCAG00000040403 or ENSFCAG00000040455 or ENSFCAG00000042155 or ENSFCAG00000043102 or ENSFCAG00000046713 or ENSFCAG00000047986 or ENSFCAG00000048595. PMID 12091498, 10823918.
- H+ + NADPH + O2 + retinoate => 4-hydroxy-all-trans-retinoate + H2O + NADP+ in the cytosol. HMR_6700 (EC 1.14.-.-), encoded by ENSFCAG00000007248.
- 4-hydroxy-all-trans-retinoate + H+ + NADPH + O2 => 4-oxo-all-trans-retinoate + 2 H2O + NADP+ in the cytosol. HMR_6702 (EC 1.14.-.-), encoded by ENSFCAG00000026867.
- 4-hydroxy-all-trans-retinoate + UDP-glucuronate => H+ + rac-4-hydroxy-4-O-(beta-D-glucuronide)-all-trans-retinoate + UDP in the cytosol. HMR_6704 (EC 2.4.1.17), encoded by ENSFCAG00000001017 or ENSFCAG00000009700 or ENSFCAG00000043179 or ENSFCAG00000043306 or ENSFCAG00000050961.
- 2 H+ + NADPH + retinoate <=> H2O + NADP+ + retinal in the cytosol. HMR_8698, no gene assigned.
- H2O + NAD+ + retinal => 2 H+ + NADH + retinoate in the cytosol. HMR_6646 (EC 1.2.1.36), encoded by ENSFCAG00000009133 or ENSFCAG00000033553.
- H+ + NADPH + O2 + retinoate => 4-hydroxyretinoic acid + H2O + NADP+ in the cytosol. HMR_8700, encoded by ENSFCAG00000011145.
- O2 + 2 retinoate => 2 4-oxo-13-cis-retinoate in the cytosol. HMR_8703, no gene assigned.
- 13-cis-oxo-retinoate <=> 4-oxo-13-cis-retinoate in the cytosol. HMR_8704, no gene assigned.
- ATP + CoA + retinoate => AMP + PPi + retinoyl-CoA in the cytosol. HMR_8712, no gene assigned.
- H+ + NADPH + O2 + retinal => 4-OH-retinal + H2O + NADP+ in the cytosol. HMR_6648 (EC 1.14.14.1), encoded by ENSFCAG00000000344. PMID 9647871.
- retinal => 11-cis-retinal in the cytosol. HMR_6651, encoded by ENSFCAG00000001467 or ENSFCAG00000034212.
- 11-cis-retinal + H+ + NADH <=> 11-cis-retinol + NAD+ in the cytosol. HMR_6638 (EC 1.1.1.105), encoded by ENSFCAG00000000899 or ENSFCAG00000012884 or ENSFCAG00000013960 or ENSFCAG00000014562 or ENSFCAG00000014855 or ENSFCAG00000014982 or ENSFCAG00000025768.
- 11-cis-retinol + PC-LD pool => 1-lysolecithin pool + retinyl-ester in the cytosol. HMR_6639 (EC 2.3.1.135, 2.3.1.75), encoded by ENSFCAG00000001467 or ENSFCAG00000007725 or ENSFCAG00000008743 or ENSFCAG00000030583 or ENSFCAG00000034212 or ENSFCAG00000039040 or ENSFCAG00000040215.
- H2O + retinyl-ester => H+ + retinol + fatty acid pool in the cytosol. HMR_6636 (EC 3.1.1.1, 3.1.1.3), encoded by ENSFCAG00000001200 or ENSFCAG00000001515 or ENSFCAG00000003806 or ENSFCAG00000004082 or ENSFCAG00000007180 or ENSFCAG00000007342 or ENSFCAG00000008009 or ENSFCAG00000011362 or ENSFCAG00000012354 or ENSFCAG00000013681 or ENSFCAG00000022678 or ENSFCAG00000024301 or ENSFCAG00000026020 or ENSFCAG00000029381 or ENSFCAG00000045563.
- NADP+ + retinol => H+ + NADPH + retinal in the cytosol. HMR_6630 (EC 1.1.1.300), encoded by ENSFCAG00000000576 or ENSFCAG00000009384 or ENSFCAG00000014091 or ENSFCAG00000014092 or ENSFCAG00000022133 or ENSFCAG00000034902.
- 13-cis-retinal <=> retinal in the cytosol. HMR 6672, no gene assigned. PMID 9647871.
- APE + H+ + H2O <=> PE-LD pool + retinal in the cytosol. HMR_6690, no gene assigned.
- A2PE-H2 + H2O <=> APE + H+ + retinal in the cytosol. HMR_6691, no gene assigned.
- 9-cis-retinal <=> retinal in the cytosol. HMR_8702, no gene assigned.
- NAD+ + retinol => H+ + NADH + retinal in the cytosol. HMR_6631 (EC 1.1.1.1, 1.1.1.105), encoded by ENSFCAG00000000899 or ENSFCAG00000005005 or ENSFCAG00000005009 or ENSFCAG00000013960 or ENSFCAG00000014982 or ENSFCAG00000030205 or ENSFCAG00000030377.
- NADPH + O2 + retinol => 4-oxoretinol + H+ + H2O + NADP+ in the cytosol. HMR_6634 (EC 1.14.-.-), encoded by ENSFCAG00000007248.
- PC-LD pool + retinol => 1-lysolecithin pool + retinyl-ester in the cytosol. HMR_6635 (EC 2.3.1.135, 2.3.1.75), encoded by ENSFCAG00000001467 or ENSFCAG00000007725 or ENSFCAG00000008743 or ENSFCAG00000030583 or ENSFCAG00000034212 or ENSFCAG00000039040 or ENSFCAG00000040215.
- H2O + retinyl-ester => 11-cis-retinol + H+ + fatty acid pool in the cytosol. HMR_6637 (EC 3.1.1.64), encoded by ENSFCAG00000012565.
- 11-cis-retinol + palmitoyl-CoA <=> 11-cis-retinyl-palmitate + CoA in the cytosol. HMR_6671 (EC 2.3.1.75, 2.3.1.76, 2.3.1.135), encoded by ENSFCAG00000007725 or ENSFCAG00000008743 or ENSFCAG00000030583 or ENSFCAG00000039040 or ENSFCAG00000040215.
- 11-cis-retinal + H+ + NADPH <=> 11-cis-retinol + NADP+ in the cytosol. HMR_8709 (EC 1.1.1.105), encoded by ENSFCAG00000000899 or ENSFCAG00000012884 or ENSFCAG00000013960 or ENSFCAG00000014562 or ENSFCAG00000014855 or ENSFCAG00000014982 or ENSFCAG00000025768.
- 11-cis-retinol <=> retinol in the cytosol. HMR_8711, no gene assigned.
- retinol => anhydroretinol + H2O in the cytosol. HMR_6640 (EC 4.2.1.-), encoded by ENSFCAG00000019214 or ENSFCAG00000033032. PMID 9581846.
- H+ + NADPH + O2 + retinol => 4-hydroxyvitamin A1 + H2O + NADP+ in the cytosol. HMR_6641 (EC 1.14.-.-), encoded by ENSFCAG00000026867. PMID 9581846.
- retinol => 9-cis-retinol in the cytosol. HMR_6643, encoded by ENSFCAG00000001467 or ENSFCAG00000034212.
- retinol => 13-cis-retinol in the cytosol. HMR_6645, encoded by ENSFCAG00000001467 or ENSFCAG00000034212.
- 13-cis-retinal + H+ + NADH <=> 13-cis-retinol + NAD+ in the cytosol. HMR_8710 (EC 1.1.1.315), encoded by ENSFCAG00000013960.
- 9-cis-retinoate + NADPH + O2 => 4-oxo-9-cis-retinoate + H+ + H2O + NADP+ in the cytosol. HMR_6664 (EC 1.14.-.-), encoded by ENSFCAG00000026867. PMID 12091498, 10823918.
- 4-oxo-9-cis-retinoate + UDP-glucuronate <=> 4-oxo-9-cis-retinoyl-beta-glucuronide + UDP in the cytosol. HMR_6668 (EC 2.4.1.17), encoded by ENSFCAG00000001017 or ENSFCAG00000009700 or ENSFCAG00000043179 or ENSFCAG00000043306 or ENSFCAG00000050961. PMID 8295481.
- 4-oxo-9-cis-retinoate + H+ + NADPH <=> 9-cis-4-oxo-13,14-dihydro-retinoate + NADP+ in the cytosol. HMR_6670 (EC 1.1.1.-), encoded by ENSFCAG00000002265 or ENSFCAG00000002594 or ENSFCAG00000005005 or ENSFCAG00000005625 or ENSFCAG00000006270 or ENSFCAG00000006986 or ENSFCAG00000007367 or ENSFCAG00000009095 or ENSFCAG00000011837 or ENSFCAG00000014092 or ENSFCAG00000014982 or ENSFCAG00000015372 or ENSFCAG00000022130 or ENSFCAG00000022133 or ENSFCAG00000024343 or ENSFCAG00000024693 or ENSFCAG00000027537 or ENSFCAG00000030053 or ENSFCAG00000030181 or ENSFCAG00000030280 or ENSFCAG00000032766. PMID 12117568.
- 9-cis-retinoate + UDP-glucuronate => 9-cis-retinoyl-beta-D-glucuronide + UDP in the cytosol. HMR_6666 (EC 2.4.1.17), encoded by ENSFCAG00000001017 or ENSFCAG00000009700 or ENSFCAG00000043179 or ENSFCAG00000043306 or ENSFCAG00000050961. PMID 8295481.
- 13-cis-retinal + H2O + NAD+ <=> 13-cis-retinoate + 2 H+ + NADH in the cytosol. HMR_6675 (EC 1.2.1.36), encoded by ENSFCAG00000009133 or ENSFCAG00000033553. PMID 10559215, 11007799.
- 13-cis-retinoate + UDP-glucuronate => 13-cis-retinoyl-glucuronide + UDP in the cytosol. HMR_6679 (EC 2.4.1.17), encoded by ENSFCAG00000001017 or ENSFCAG00000009700 or ENSFCAG00000043179 or ENSFCAG00000043306 or ENSFCAG00000050961. PMID 10702251.
- 13-cis-retinoate + H+ + NADPH + O2 => 4-oxo-13-cis-retinoate + H2O + NADP+ in the cytosol. HMR_6681 (EC 1.14.-.-), encoded by ENSFCAG00000026867. PMID 12091498, 10823918.
- 13-cis-retinoate + H+ + NADPH + O2 => 5,6-epoxy-13-cis-retinoate + H2O + NADP+ in the cytosol. HMR_6683 (EC 1.14.-.-), encoded by ENSFCAG00000026867. PMID 11221542.
- 5,6-epoxy-13-cis-retinoate + UDP-glucuronate => rac-5,6-epoxy-retinoyl-beta-D-glucuronide + UDP in the cytosol. HMR_6685 (EC 2.4.1.17), encoded by ENSFCAG00000001017 or ENSFCAG00000009700 or ENSFCAG00000043179 or ENSFCAG00000043306 or ENSFCAG00000050961. PMID 10702251.
- 13-cis-retinoate + H+ + NADPH + O2 => 5,8-epoxy-13-cis-retinoate + H2O + NADP+ in the cytosol. HMR_6687 (EC 1.14.-.-), encoded by ENSFCAG00000026867. PMID 11221542.
- 13-cis-retinal + H2O + NADP+ <=> 13-cis-retinoate + 2 H+ + NADPH in the cytosol. HMR_8699, no gene assigned.
- 2 13-cis-retinoate + O2 => 2 13-cis-oxo-retinoate in the cytosol. HMR_8706, no gene assigned.
- 13-cis-retinal + H2O + NAD+ <=> 13-cis-retinoate + 2 H+ + NADH in the endoplasmic reticulum. HMR_6676 (EC 1.2.1.36), encoded by ENSFCAG00000009133 or ENSFCAG00000033553. PMID 10559215, 11007799.
- 13-cis-retinoate + UDP-glucuronate => 13-cis-retinoyl-beta-D-glucuronide + UDP in the endoplasmic reticulum. HMR_6680 (EC 2.4.1.17), encoded by ENSFCAG00000001017 or ENSFCAG00000009700 or ENSFCAG00000043179 or ENSFCAG00000043306 or ENSFCAG00000050961. PMID 10702251.
- 13-cis-retinoate + H+ + NADPH + O2 => 4-oxo-13-cis-retinoate + H2O + NADP+ in the endoplasmic reticulum. HMR_6682 (EC 1.14.-.-), encoded by ENSFCAG00000026867. PMID 12091498, 10823918.
- 13-cis-retinoate + H+ + NADPH + O2 => 5,6-epoxy-13-cis-retinoate + H2O + NADP+ in the endoplasmic reticulum. HMR_6684 (EC 1.14.-.-), encoded by ENSFCAG00000026867. PMID 11221542.
- 5,6-epoxy-13-cis-retinoate + UDP-glucuronate => rac-5,6-epoxy-retinoyl-beta-D-glucuronide + UDP in the endoplasmic reticulum. HMR_6686 (EC 2.4.1.17), encoded by ENSFCAG00000001017 or ENSFCAG00000009700 or ENSFCAG00000043179 or ENSFCAG00000043306 or ENSFCAG00000050961. PMID 10702251.
- 13-cis-retinoate + UDP-glucuronate => 13-cis-retinoyl-glucuronide + UDP in the endoplasmic reticulum. HMR_8717 (EC 2.4.1.17), encoded by ENSFCAG00000009700.
- 13-cis-retinal + H+ + NADPH + O2 => 4-OH-13-cis-retinal + H2O + NADP+ in the cytosol. HMR_6677 (EC 1.14.-.-), encoded by ENSFCAG00000007248. PMID 9647871.
- 13-cis-retinal + H+ + NADPH + O2 => 4-OH-13-cis-retinal + H2O + NADP+ in the endoplasmic reticulum. HMR_6678 (EC 1.14.-.-), encoded by ENSFCAG00000007248. PMID 9647871.
- A2PE-H2 + FAD <=> A2PE + FADH2 in the cytosol. HMR_6692, no gene assigned.
- A2PE + H2O <=> H+ + N-retinylidene-N-retinylethanolamine + phosphatidate-LD-PE pool in the cytosol. HMR_6693, no gene assigned.
- N-retinylidene-N-retinylethanolamine <=> iso-A2E(13-cis) in the cytosol. HMR_6694, no gene assigned. PMID 10852960, 11756445.
- N-retinylidene-N-retinylethanolamine <=> iso-A2E(11-cis) in the cytosol. HMR_6695, no gene assigned. PMID 11756445, 10852960.
- N-retinylidene-N-retinylethanolamine <=> iso-A2E(9-cis) in the cytosol. HMR_6697, no gene assigned. PMID 10852960, 11756445.
- N-retinylidene-N-retinylethanolamine <=> iso-A2E(9,13-di-cis) in the cytosol. HMR_6699, no gene assigned. PMID 11756445, 10852960.
- beta-carotene + O2 => 2 retinal in the cytosol. HMR_8697 (EC 3.1.6.14), encoded by ENSFCAG00000004984.

Genes: ENSFCAG00000000576, ENSFCAG00000009384, ENSFCAG00000014091, ENSFCAG00000014092, ENSFCAG00000022133, ENSFCAG00000034902, ENSFCAG00000000899, ENSFCAG00000005005, ENSFCAG00000005009, ENSFCAG00000013960, ENSFCAG00000014982, ENSFCAG00000030205, ENSFCAG00000030377, ENSFCAG00000007248, ENSFCAG00000001467, ENSFCAG00000007725, ENSFCAG00000008743, ENSFCAG00000030583, ENSFCAG00000034212, ENSFCAG00000039040, ENSFCAG00000040215, ENSFCAG00000001200, ENSFCAG00000001515, ENSFCAG00000003806, ENSFCAG00000004082, ENSFCAG00000007180, ENSFCAG00000007342, ENSFCAG00000008009, ENSFCAG00000011362, ENSFCAG00000012354, ENSFCAG00000013681, ENSFCAG00000022678, ENSFCAG00000024301, ENSFCAG00000026020, ENSFCAG00000029381, ENSFCAG00000045563, ENSFCAG00000012565, ENSFCAG00000012884, ENSFCAG00000014562, ENSFCAG00000014855, ENSFCAG00000025768, ENSFCAG00000019214, ENSFCAG00000033032, ENSFCAG00000026867, ENSFCAG00000009133, ENSFCAG00000033553, ENSFCAG00000000344, ENSFCAG00000002762, ENSFCAG00000007168, ENSFCAG00000008557, ENSFCAG00000008623, ENSFCAG00000011145, ENSFCAG00000013094, ENSFCAG00000013762, ENSFCAG00000015335, ENSFCAG00000023135, ENSFCAG00000023859, ENSFCAG00000026110, ENSFCAG00000027930, ENSFCAG00000033530, ENSFCAG00000040403, ENSFCAG00000040455, ENSFCAG00000042155, ENSFCAG00000043102, ENSFCAG00000046713, ENSFCAG00000047986, ENSFCAG00000048595, ENSFCAG00000001017, ENSFCAG00000009700, ENSFCAG00000043179, ENSFCAG00000043306, ENSFCAG00000050961, ENSFCAG00000002265, ENSFCAG00000002594, ENSFCAG00000005625, ENSFCAG00000006270, ENSFCAG00000006986, ENSFCAG00000007367, ENSFCAG00000009095, ENSFCAG00000011837, ENSFCAG00000015372, ENSFCAG00000022130, ENSFCAG00000024343, ENSFCAG00000024693, ENSFCAG00000027537, ENSFCAG00000030053, ENSFCAG00000030181, ENSFCAG00000030280, ENSFCAG00000032766, ENSFCAG00000004984